A KEGG organism pathway
Organism: Lacibacter sediminis (Prokaryotes > Bacteria > Bacteroidota > Lacibacter)
Projected from a reference pathway through KEGG orthologs, so not all of it need apply to this organism.

Reaction sequence 1
Step 1: L-Aspartate => 4-Phospho-L-aspartate. ATP + L-Aspartate <=> ADP + 4-Phospho-L-aspartate (R00480, EC 2.7.2.4). Catalysed by aspartate kinase: H4075_07425, H4075_16490; bifunctional aspartokinase / homoserine dehydrogenase 1: thrA (H4075_11915).
Step 2: 4-Phospho-L-aspartate => L-Aspartate 4-semialdehyde. L-Aspartate 4-semialdehyde + Orthophosphate + NADP+ <=> 4-Phospho-L-aspartate + NADPH + H+ (R02291, EC 1.2.1.11). Catalysed by aspartate-semialdehyde dehydrogenase: H4075_01385.
Step 3: L-Aspartate 4-semialdehyde <=> L-Homoserine. L-Homoserine + NAD+ <=> L-Aspartate 4-semialdehyde + NADH + H+ (R01773, EC 1.1.1.3). Catalysed by homoserine dehydrogenase: H4075_06025; bifunctional aspartokinase / homoserine dehydrogenase 1: thrA. Alternatively: L-Homoserine + NADP+ <=> L-Aspartate 4-semialdehyde + NADPH + H+ (R01775, EC 1.1.1.3). Catalysed by homoserine dehydrogenase: H4075_06025; bifunctional aspartokinase / homoserine dehydrogenase 1: thrA.
Step 4: L-Homoserine => O-Phospho-L-homoserine. ATP + L-Homoserine <=> ADP + O-Phospho-L-homoserine (R01771, EC 2.7.1.39). Catalysed by homoserine kinase: H4075_11920.
Step 5: O-Phospho-L-homoserine => L-Threonine. O-Phospho-L-homoserine + H2O <=> L-Threonine + Orthophosphate (R01466, EC 4.2.3.1). Catalysed by threonine synthase: thrC (H4075_11925).

Reaction sequence 2
Step 1: Glycine + Lipoylprotein <=> [Protein]-S8-aminomethyldihydrolipoyllysine + CO2 (R03425, EC 1.4.4.2). Catalysed by glycine cleavage system P protein (glycine dehydrogenase): gcvP (H4075_07780).
Step 2: [Protein]-S8-aminomethyldihydrolipoyllysine + Tetrahydrofolate <=> Dihydrolipoylprotein + 5,10-Methylenetetrahydrofolate + Ammonia (R04125, EC 2.1.2.10). Catalysed by glycine cleavage system T protein (aminomethyltransferase): gcvT (H4075_00015).
Step 3: Dihydrolipoylprotein => Lipoylprotein. Dihydrolipoylprotein + NAD+ <=> Lipoylprotein + NADH + H+ (R03815, EC 1.8.1.4). Catalysed by dihydrolipoyl dehydrogenase: lpdA (H4075_09645).
Step 4: From the substrate of step 2: Glycine + Tetrahydrofolate => Ammonia + 5,10-Methylenetetrahydrofolate. Glycine + Tetrahydrofolate + NAD+ <=> 5,10-Methylenetetrahydrofolate + Ammonia + CO2 + NADH + H+ (R01221, EC 1.4.1.27). Catalysed by glycine cleavage system P protein (glycine dehydrogenase): gcvP; dihydrolipoyl dehydrogenase: lpdA; glycine cleavage system T protein (aminomethyltransferase): gcvT; glycine cleavage system H protein: H4075_00780, gcvH (H4075_18905).

Reaction sequence 3
Step 1: L-Serine + L-Homocysteine => L-Cystathionine. L-Serine + L-Homocysteine <=> L-Cystathionine + H2O (R01290, EC 4.2.1.22). Catalysed by cystathionine beta-synthase: H4075_11875.
Step 2: L-Cystathionine <=> L-Cysteine. L-Cystathionine + H2O <=> L-Cysteine + Ammonia + 2-Oxobutanoate (R01001, EC 4.4.1.1). Catalysed by cystathionine gamma-lyase: H4075_20395.

Reaction sequence 4 (genes listed for only part of it)
Step 1: 3-Phospho-D-glycerate <=> 3-Phosphonooxypyruvate. 3-Phospho-D-glycerate + NAD+ <=> 3-Phosphonooxypyruvate + NADH + H+ (R01513, EC 1.1.1.95). Catalysed by D-3-phosphoglycerate dehydrogenase / 2-oxoglutarate reductase: serA (H4075_10600), H4075_18455.
Step 2: 3-Phosphonooxypyruvate <=> O-Phospho-L-serine. O-Phospho-L-serine + 2-Oxoglutarate <=> 3-Phosphonooxypyruvate + L-Glutamate (R04173, EC 2.6.1.52). Catalysed by phosphoserine aminotransferase: serC (H4075_02220).
Step 3: O-Phospho-L-serine => L-Serine. Reaction R00582. No gene is listed for this step.

Further reactions
Glycine <=> L-Serine. 5,10-Methylenetetrahydrofolate + Glycine + H2O <=> Tetrahydrofolate + L-Serine (R00945, EC 2.1.2.1). Catalysed by glycine hydroxymethyltransferase: H4075_05425.
L-Serine => Pyruvate. L-Serine <=> Pyruvate + Ammonia (R00220, EC 4.3.1.17, 4.3.1.19). Catalysed by L-serine dehydratase: H4075_15785; threonine dehydratase: ilvA (H4075_15155).
L-Threonine <=> Glycine. L-Threonine <=> Glycine + Acetaldehyde (R00751, EC 4.1.2.48). Catalysed by threonine aldolase: H4075_13085.
Glycine <=> L-2-Amino-3-oxobutanoic acid. Acetyl-CoA + Glycine <=> CoA + L-2-Amino-3-oxobutanoic acid (R00371, EC 2.3.1.29). Catalysed by glycine C-acetyltransferase: H4075_15870, kbl (H4075_17735).
Glycine <=> L-Allothreonine. L-Allothreonine <=> Glycine + Acetaldehyde (R06171, EC 4.1.2.48). Catalysed by threonine aldolase: H4075_13085.
L-Allothreonine => L-2-Amino-3-oxobutanoic acid. L-Allothreonine + NADP+ <=> L-2-Amino-3-oxobutanoic acid + NADPH + H+ (R10851, EC 1.1.1.381). Catalysed by 3-hydroxy acid dehydrogenase / malonic semialdehyde reductase: H4075_06090.
L-Threonine => 2-Oxobutanoate. L-Threonine <=> 2-Oxobutanoate + Ammonia (R00996, EC 4.3.1.19). Catalysed by threonine dehydratase: ilvA.
L-Serine => L-Cysteine. L-Serine + Hydrogen sulfide <=> L-Cysteine + H2O (R00891, EC 4.2.1.22). Catalysed by cystathionine beta-synthase: H4075_11875.
L-Serine => Phosphatidylserine. CDP-diacylglycerol + L-Serine <=> CMP + Phosphatidylserine (R01800, EC 2.7.8.8). Catalysed by CDP-diacylglycerol---serine O-phosphatidyltransferase: H4075_16345.
L-Serine => L-Tryptophan. L-Serine + Indoleglycerol phosphate <=> L-Tryptophan + D-Glyceraldehyde 3-phosphate + H2O (R02722, EC 4.2.1.20). Catalysed by tryptophan synthase alpha chain: H4075_10345; tryptophan synthase beta chain: trpB (H4075_10335).
D-Glycerate => 2-Phospho-D-glycerate. D-Glycerate + ATP <=> 2-Phospho-D-glycerate + ADP (R08572, EC 2.7.1.165). Catalysed by glycerate 2-kinase: H4075_06100.
2-Phospho-D-glycerate <=> 3-Phospho-D-glycerate (R01518, EC 5.4.2.12). Catalysed by 2,3-bisphosphoglycerate-independent phosphoglycerate mutase: H4075_17965.

Name of this pathway: Glycine, serine and threonine metabolism - Lacibacter sediminis
KEGG pathway lacs00260
Class: Metabolism > Amino acid metabolism

Modules complete in this genome
Cysteine biosynthesis, homocysteine + serine => cysteine (M00338)
Threonine biosynthesis, aspartate => homoserine => threonine (M00018)
Glycine cleavage system (M00621)
